Target: Camk4
Organism: Rattus norvegicus (translated from human by orthology)
Evidence: text mining, prediction, high-throughput screens or automatic expansion of pathway diagrams; not curated as such by hand
Identifier: P13234
Protein name: Calcium/calmodulin-dependent protein kinase type IV

Text-mined or predicted regulation:
A6I9D8 acts on Camk4 [REACH; PMID 26649942]
Ca1 (Carbonic anhydrase 1) acts on Camk4 [REACH; PMID 34715352]
Irf1 induces transcription of Camk4 [ExTRI; PMID 10557076, 10956389, 11464288, 11675374, 12493643]
Crem induces transcription of Camk4 [ExTRI; PMID 7493991, 7799965, 9238860]
Irf2 induces transcription of Camk4 [ExTRI; PMID 10557076, 11464288, 12493643]
Tbp induces transcription of Camk4 [ExTRI; PMID 2253881, 2708387]
Ezh2 induces transcription of Camk4 [ExTRI; PMID 22563434]
Mef2a induces transcription of Camk4 [ExTRI; PMID 22496345]
Nr2f1 induces transcription of Camk4 [ExTRI; PMID 12403833]
Prdm1 induces transcription of Camk4 [ExTRI; PMID 17300840]
Rela induces transcription of Camk4 [ExTRI; PMID 12145335]
Tp53 (Cellular tumor antigen p53) induces transcription of Camk4 [ExTRI, PAZAR, ReMap, DoRothEA confidence B; PMID 9343394]
Transcription factors without a cited paper, each regulates transcription of Camk4: A0A8I5ZMQ8, A6KC47, E2f4, Egr1, Foxa1, Gata2, Mitf, Prdm14, Runx1, Tfap2c [PAZAR, DoRothEA confidence D]; A0A8I5ZY95, A6JDG0, Gtf2b, Sox11, Stat5b [ReMap, DoRothEA confidence D]; A0A8I6AKC1, Runx3, Tcf7 [ARACNe-GTEx, ReMap, DoRothEA confidence C]; Ets1 [ARACNe-GTEx, PAZAR, DoRothEA confidence D]
Phosphorylation at Thr196 by Camk4 [REACH; PMID 18802105]; A6I9D8 [REACH; PMID 26649942]; Ca1 [REACH; PMID 34715352]; Ppm1e [Reactome]